Organism: Physcomitrium patens
Source: MapMan bin assignment (MapMan store resource 542)

Adenosine dimethylase (1):
pp3c3_34840v3.1

Adenosine dimethylase (1):
pp3c10_22230v3.1

Guanosine methyltransferase (1):
pp3c12_7620v3.1

C/D small nucleolar ribonucleoprotein (snoRNP) complex (15):
pp3c17_18050v3.1 pp3c1_37110v3.1 pp3c5_11200v3.1 pp3c14_21860v3.1 pp3c27_4140v3.1 pp3c27_4160v3.1 pp3c2_28380v3.1 pp3c17_18010v3.1 pp3c16_12410v3.1 pp3c16_1450v3.1 pp3c16_5220v3.1 pp3c25_6350v3.1 pp3c11_14260v3.1 pp3c6_15350v3.1 pp3c6_12420v3.1

MapMan bin: Protein biosynthesis > ribosome biogenesis > rRNA biosynthesis > post-transcriptional rRNA modification > methylation
Identifier: 17.1.1.2.1
Parent bin: Protein biosynthesis > ribosome biogenesis > rRNA biosynthesis > post-transcriptional rRNA modification
Child terms with annotated genes: Protein biosynthesis > ribosome biogenesis > rRNA biosynthesis > post-transcriptional rRNA modification > methylation > rRNA adenosine dimethylase (DIM1A) (1); Protein biosynthesis > ribosome biogenesis > rRNA biosynthesis > post-transcriptional rRNA modification > methylation > rRNA adenosine dimethylase (PFC) (1); Protein biosynthesis > ribosome biogenesis > rRNA biosynthesis > post-transcriptional rRNA modification > methylation > rRNA guanosine methyltransferase (RID2/Bud23/WBSCR22) (1); Protein biosynthesis > ribosome biogenesis > rRNA biosynthesis > post-transcriptional rRNA modification > methylation > C/D small nucleolar ribonucleoprotein (snoRNP) rRNA methylation complex (15)
